Pathway: Quorum sensing - Endozoicomonas sp. SCSIO W0465
KEGG pathway enw02024
Organism: Endozoicomonas sp. SCSIO W0465 (Prokaryotes > Bacteria > other Gammaproteobacteria > Endozoicomonas)
Projected from a reference pathway through KEGG orthologs, so not all of it need apply to this organism.
Class: Cellular Processes > Cellular community - prokaryotes

Genes
hfq (MJO57_01510): RNA chaperone Hfq [K03666]
trpE (MJO57_26565): anthranilate synthase component I [K01657; EC 4.1.3.27]
MJO57_26560: aminodeoxychorismate/anthranilate synthase component II [K01658; EC 4.1.3.27]
MJO57_16605: 3-deoxy-7-phosphoheptulonate synthase [K01626; EC 2.5.1.54]
MJO57_21480: 3-deoxy-7-phosphoheptulonate synthase class II [K01626; EC 2.5.1.54]
MJO57_29645: glutamate decarboxylase [K01580; EC 4.1.1.15]
MJO57_21745: amino acid permease [K20265]
MJO57_27020: APC family permease [K20265]
MJO57_09045: branched-chain amino acid ABC transporter substrate-binding protein [K01999]
livG (MJO57_05625): high-affinity branched-chain amino acid ABC transporter ATP-binding protein LivG [K01995]
MJO57_05620: ATP-binding cassette domain-containing protein [K01996]
MJO57_01410: long-chain fatty acid--CoA ligase [K01897; EC 6.2.1.3]
MJO57_07435: AMP-binding protein [K01897; EC 6.2.1.3]
MJO57_11615: long-chain fatty acid--CoA ligase [K01897; EC 6.2.1.3]
MJO57_21175: AMP-binding protein [K01897; EC 6.2.1.3]
MJO57_32320: transcriptional repressor [K09823]
MJO57_09165: class I SAM-dependent methyltransferase [K20331; EC 2.1.1.349]
ribA (MJO57_05050): GTP cyclohydrolase II [K01497; EC 3.5.4.25]
ribD (MJO57_05025): bifunctional diaminohydroxyphosphoribosylaminopyrimidine deaminase/5-amino-6-(5-phosphoribosylamino)uracil reductase RibD [K11752; EC 3.5.4.26, 1.1.1.193]
MJO57_10090: hypothetical protein [K11752; EC 3.5.4.26, 1.1.1.193]
MJO57_29280: peptide ABC transporter substrate-binding protein [K15580]
oppB (MJO57_29300): oligopeptide ABC transporter permease OppB [K15581]
MJO57_29305: ABC transporter permease subunit [K15582]
MJO57_29310: ATP-binding cassette domain-containing protein [K15583]
MJO57_29315: dipeptide ABC transporter ATP-binding protein [K10823]
MJO57_11075: ABC transporter substrate-binding protein [K02035]
MJO57_11070: ABC transporter permease [K02033]
MJO57_11065: ABC transporter permease [K02034]
MJO57_11060: dipeptide ABC transporter ATP-binding protein [K02031]
yidC (MJO57_32480): membrane protein insertase YidC [K03217]
MJO57_30555: S8 family peptidase [K14645; EC 3.4.21.-]
secE (MJO57_06235): preprotein translocase subunit SecE [K03073]
secG (MJO57_04040): preprotein translocase subunit SecG [K03075]
secY (MJO57_03905): preprotein translocase subunit SecY [K03076]
yajC (MJO57_13050): preprotein translocase subunit YajC [K03210]
secA (MJO57_22465): preprotein translocase subunit SecA [K03070; EC 7.4.2.8]
secB (MJO57_01940): protein-export chaperone SecB [K03071]
ffh (MJO57_20825): signal recognition particle protein [K03106; EC 3.6.5.4]
